Organism: Pacificitalea manganoxidans DY25, genome GCF_002504165.1 (Alphaproteobacteria); 4 of 7 orthologous groups of one pathway present.

- Dcd, dCTP deaminase (COG0717; EC 3.5.4.13): CBW24_RS06365 (WP_097373037.1, 365 aa)
  dCTP + H2O + H(+) = dUTP + NH4(+)
- Dut, dUTP pyrophosphatase (dUTPase) (COG0756; EC 3.6.1.23): CBW24_RS14275 (WP_097373955.1, 157 aa)
  dUTP + H2O = dUMP + diphosphate + H(+)
- ThyX, Thymidylate synthase, FAD-dependent (COG1351; EC 2.1.1.148): CBW24_RS11605 (WP_097373683.1, 302 aa)
  dUMP + (6R)-5,10-methylene-5,6,7,8-tetrahydrofolate + NADPH + H(+) = dTMP + (6S)-5,6,7,8-tetrahydrofolate + NADP(+)
- Tmk, Thymidylate kinase (COG0125; EC 2.7.4.9): CBW24_RS03270 (WP_097372659.1, 214 aa)
  dTMP + ATP = dTDP + ADP
Not found in this genome: NrdD (COG1328), Dut2 (COG4508), ThyA (COG0207)

Pathway or system: Thymidylate biosynthesis.
